L-histidine biosynthesis in Podospora anserina S mat+

Class: Amino-acid biosynthesis. Proteins placed by automatic annotation (unreviewed entries).

Sub-pathway: L-histidine from 5-phospho-alpha-D-ribose 1-diphosphate
Step 1 of 9: ATP phosphoribosyltransferase (EC 2.4.2.17). Genes: B2AYV5
  1-(5-phospho-beta-D-ribosyl)-ATP + diphosphate = 5-phospho-alpha-D-ribose 1-diphosphate + ATP [RHEA:18473]
Step 3 of 9: phosphoribosyl-AMP cyclohydrolase (EC 3.5.4.19); phosphoribosyl-ATP diphosphatase (EC 3.6.1.31); histidinol dehydrogenase (EC 1.1.1.23). Genes: B2AYL5
  1-(5-phospho-beta-D-ribosyl)-5'-AMP + H2O = 1-(5-phospho-beta-D-ribosyl)-5-[(5-phospho-beta-D-ribosylamino)methylideneamino]imidazole-4-carboxamide [RHEA:20049]
  1-(5-phospho-beta-D-ribosyl)-ATP + H2O = 1-(5-phospho-beta-D-ribosyl)-5'-AMP + diphosphate + H(+) [RHEA:22828]
  L-histidinol + 2 NAD(+) + H2O = L-histidine + 2 NADH + 3 H(+) [RHEA:20641]
Step 4 of 9: 1-(5-phosphoribosyl)-5-[(5-phosphoribosylamino)methylideneamino]imidazole-4-carboxamide isomerase (EC 5.3.1.16). Genes: B2AVV1
  1-(5-phospho-beta-D-ribosyl)-5-[(5-phospho-beta-D-ribosylamino)methylideneamino]imidazole-4-carboxamide = 5-[(5-phospho-1-deoxy-D-ribulos-1-ylimino)methylamino]-1-(5-phospho-beta-D-ribosyl)imidazole-4-carboxamide [RHEA:15469]
Step 5 of 9: imidazole glycerol-phosphate synthase (EC 4.3.2.10); glutaminase (EC 3.5.1.2). Genes: B2AC63
  5-[(5-phospho-1-deoxy-D-ribulos-1-ylimino)methylamino]-1-(5-phospho-beta-D-ribosyl)imidazole-4-carboxamide + L-glutamine = D-erythro-1-(imidazol-4-yl)glycerol 3-phosphate + 5-amino-1-(5-phospho-beta-D-ribosyl)imidazole-4-carboxamide + L-glutamate + H(+) [RHEA:24793]
  L-glutamine + H2O = L-glutamate + NH4(+) [RHEA:15889]
Step 6 of 9: imidazoleglycerol-phosphate dehydratase (EC 4.2.1.19). Genes: A0A090D562
  D-erythro-1-(imidazol-4-yl)glycerol 3-phosphate = 3-(imidazol-4-yl)-2-oxopropyl phosphate + H2O [RHEA:11040]
Step 8 of 9: histidinol-phosphatase (EC 3.1.3.15). Genes: B2ASC1
  L-histidinol phosphate + H2O = L-histidinol + phosphate [RHEA:14465]
